A KEGG organism pathway
Organism: Weeksella virosa (Prokaryotes > Bacteria > Bacteroidota > Weeksella)
Projected from a reference pathway through KEGG orthologs, so not all of it need apply to this organism.

Reaction sequence 1 (genes listed for only part of it)
1) Chorismate <=> Isochorismate (R01717, EC 5.4.4.2). Catalysed by isochorismate synthase: Weevi_0385.
2) Isochorismate => 2-Succinyl-5-enolpyruvyl-6-hydroxy-3-cyclohexene-1-carboxylate. Isochorismate + 2-Oxoglutarate <=> 2-Succinyl-5-enolpyruvyl-6-hydroxy-3-cyclohexene-1-carboxylate + CO2 (R08165, EC 2.2.1.9). Catalysed by 2-succinyl-5-enolpyruvyl-6-hydroxy-3-cyclohexene-1-carboxylate synthase: Weevi_0016.
3) 2-Succinyl-5-enolpyruvyl-6-hydroxy-3-cyclohexene-1-carboxylate => (1R,6R)-6-Hydroxy-2-succinylcyclohexa-2,4-diene-1-carboxylate. Reaction R08166. No gene is listed for this step.
4) (1R,6R)-6-Hydroxy-2-succinylcyclohexa-2,4-diene-1-carboxylate => 2-Succinylbenzoate. Reaction R04031. No gene is listed for this step.
5) 2-Succinylbenzoate => 2-Succinylbenzoyl-CoA. ATP + 2-Succinylbenzoate + CoA <=> AMP + Diphosphate + 2-Succinylbenzoyl-CoA (R04030, EC 6.2.1.26). Catalysed by o-succinylbenzoate---CoA ligase: Weevi_2027.
6) 2-Succinylbenzoyl-CoA <=> 1,4-Dihydroxy-2-naphthoyl-CoA. 2-Succinylbenzoyl-CoA <=> 1,4-Dihydroxy-2-naphthoyl-CoA + H2O (R07263, EC 4.1.3.36). Catalysed by naphthoate synthase: Weevi_1873.
7) 1,4-Dihydroxy-2-naphthoyl-CoA => 1,4-Dihydroxy-2-naphthoate. 1,4-Dihydroxy-2-naphthoyl-CoA + H2O <=> 1,4-Dihydroxy-2-naphthoate + CoA (R07262, EC 3.1.2.28). Catalysed by 1,4-dihydroxy-2-naphthoyl-CoA hydrolase: Weevi_0386.
8) 1,4-Dihydroxy-2-naphthoate + all-trans-Polyprenyl diphosphate => Demethylmenaquinol. all-trans-Polyprenyl diphosphate + 1,4-Dihydroxy-2-naphthoate <=> Demethylmenaquinol + Diphosphate + CO2 (R10757, EC 2.5.1.74). Catalysed by 1,4-dihydroxy-2-naphthoate polyprenyltransferase: Weevi_2023.
9) Demethylmenaquinol => Menaquinol. Demethylmenaquinol + S-Adenosyl-L-methionine <=> Menaquinol + S-Adenosyl-L-homocysteine (R09736, EC 2.1.1.163). Catalysed by demethylmenaquinone methyltransferase / 2-methoxy-6-polyprenyl-1,4-benzoquinol methylase: Weevi_1788.

Further reactions
- 2-Methoxy-6-all-trans-polyprenyl-1,4-benzoquinol => 5-Methoxy-2-methyl-3-(all-trans-polyprenyl)benzene-1,4-diol. S-Adenosyl-L-methionine + 2-Methoxy-6-all-trans-polyprenyl-1,4-benzoquinol <=> S-Adenosyl-L-homocysteine + 5-Methoxy-2-methyl-3-(all-trans-polyprenyl)benzene-1,4-diol (R09737, EC 2.1.1.201). Catalysed by demethylmenaquinone methyltransferase / 2-methoxy-6-polyprenyl-1,4-benzoquinol methylase: Weevi_1788.
- 3-(4-Hydroxyphenyl)pyruvate => Homogentisate. 3-(4-Hydroxyphenyl)pyruvate + Oxygen <=> Homogentisate + CO2 (R02521, EC 1.13.11.27). Catalysed by 4-hydroxyphenylpyruvate dioxygenase: Weevi_0209.
- 2-Polyprenyl-6-methoxy-1,4-benzoquinone + S-Adenosyl-L-methionine <=> 2-Polyprenyl-3-methyl-6-methoxy-1,4-benzoquinone + S-Adenosyl-L-homocysteine (R08774). Catalysed by demethylmenaquinone methyltransferase / 2-methoxy-6-polyprenyl-1,4-benzoquinol methylase: Weevi_1788.

This pathway is Ubiquinone and other terpenoid-quinone biosynthesis - Weeksella virosa.
KEGG pathway wvi00130
Class: Metabolism > Metabolism of cofactors and vitamins
